Heparin biosynthesis in Spermophilus dauricus

Class: Glycan metabolism. Proteins placed by automatic annotation (unreviewed entries).

Member: heparosan-N-sulfate-glucuronate 5-epimerase (EC 5.1.3.17). Genes: ENSSDAG00000017646.1 (A0A8C9Q2H6)
  [heparosan-N-sulfate](n) = [heparan-N-sulfate](n) [RHEA:20197]
Member: [heparan sulfate]-glucosamine N-sulfotransferase (EC 2.8.2.8). Genes: ENSSDAG00000002438.1 (A0A8C9UKA2)
  alpha-D-glucosaminyl-[heparan sulfate](n) + 3'-phosphoadenylyl sulfate = N-sulfo-alpha-D-glucosaminyl-[heparan sulfate](n) + adenosine 3',5'-bisphosphate + 2 H(+) [RHEA:21980]
Other members. Genes: ENSSDAG00000003974.1 (A0A8C9P8W5), ENSSDAG00000009932.1 (A0A8C9PLR9), ENSSDAG00000011646.1 (A0A8C9PSP7)
